Histidine biosynthesis in Thiohalocapsa PB-PSB1

Genome GCA_016745215.1 (Gammaproteobacteria); 10 of 11 orthologous groups present.

- PrsA, Phosphoribosylpyrophosphate synthetase (COG0462; EC 2.7.6.1): N838_11380 (QQO53870.1, 317 aa)
- HisG, ATP phosphoribosyltransferase (COG0040; EC 2.4.2.17): N838_00210 (QQO52028.1, 290 aa), N838_26105 (QQO58089.1, 232 aa)
- HisI2, Phosphoribosyl-ATP pyrophosphohydrolase (COG0140; EC 3.6.1.31): N838_00720 (QQO52114.1, 105 aa)
- HisI1, Phosphoribosyl-AMP cyclohydrolase (COG0139; EC 3.5.4.19): N838_09160 (QQO53501.1, 170 aa), N838_21725 (QQO55572.1, 147 aa)
- HisA, Phosphoribosylformimino-5-aminoimidazole carboxamide ribonucleotide (ProFAR) isomerase (COG0106; EC 5.3.1.16): N838_30660 (QQO57067.1, 243 aa)
- HisF, Imidazole glycerol-phosphate, synthase subunit (COG0107; EC 4.3.2.10): N838_09350 (QQO53532.1, 554 aa)
- HisH, Imidazole glycerol-phosphate synthase, glutamine amidotransferase subunit (COG0118; EC 4.3.2.10): N838_09350 (QQO53532.1, 554 aa)
- HisB2, Imidazole glycerol-phosphate dehydratase (COG0131; EC 4.2.1.19): N838_24155 (QQO55979.1, 636 aa)
- HisB1/GmhB, Histidinol phosphatase, HAD superfamily (COG0241; EC 3.1.3.15): N838_00030 (QQO51995.1, 190 aa)
- HisD, Histidinol dehydrogenase (COG0141; EC 1.1.1.23): N838_24140 (QQO55977.1, 433 aa)
Not found in this genome: HIS2 (COG1387)
